Glutamine biosynthesis in Thalassolituus oleivorans MIL-1

Genome GCF_000355675.1 (Gammaproteobacteria); 5 of 6 orthologous groups present.

- GlnA, Glutamine synthetase (COG0174; EC 6.3.1.2): TOL_RS11635 (WP_015487531.1, 456 aa), TOL_RS17475 (WP_015488704.1, 468 aa)
  L-glutamate + NH4(+) + ATP = L-glutamine + ADP + phosphate + H(+)
- GltB1, Glutamate synthase domain 1 (COG0067; EC 1.4.1.13): TOL_RS15605 (WP_015488338.1, 1483 aa)
  2 L-glutamate + NADP(+) = L-glutamine + 2-oxoglutarate + NADPH + H(+)
- GltB2, Glutamate synthase domain 2 (COG0069; EC 1.4.1.13): TOL_RS13430 (WP_015487895.1, 505 aa), TOL_RS15605 (WP_015488338.1, 1483 aa)
  2 L-glutamate + NADP(+) = L-glutamine + 2-oxoglutarate + NADPH + H(+)
- GltB3, Glutamate synthase domain 3 (COG0070; EC 1.4.1.13): TOL_RS15605 (WP_015488338.1, 1483 aa)
  2 L-glutamate + NADP(+) = L-glutamine + 2-oxoglutarate + NADPH + H(+)
- GltD, NADPH-dependent glutamate synthase small chain (COG0493; EC 1.4.1.13): TOL_RS06810 (WP_144055340.1, 680 aa), TOL_RS15600 (WP_015488337.1, 472 aa)
  2 L-glutamate + NADP(+) = L-glutamine + 2-oxoglutarate + NADPH + H(+)
Not found in this genome: GdhA (COG0334)
